DUMP biosynthesis in Oceanobacillus profundus

Class: Pyrimidine metabolism. Proteins placed by automatic annotation (unreviewed entries).

Sub-pathway: dUMP from dCTP
Step 1 of 1: dCTP deaminase (dUMP-forming) (EC 3.5.4.30). Genes: dcd (D1B32_00490, A0A417YNI4)
  dCTP + 2 H2O = dUMP + NH4(+) + diphosphate [RHEA:19205]

Sub-pathway: dUMP from dCTP (dUTP route)
Step 2 of 2: dUTP diphosphatase (EC 3.6.1.23). Genes: dut (D1B32_07945, A0A417YIY7)
  dUTP + H2O = dUMP + diphosphate + H(+) [RHEA:10248]
